AMP biosynthesis via de novo pathway in Umboniibacter marinipuniceus

Class: Purine metabolism. Proteins placed by automatic annotation (unreviewed entries).

Sub-pathway: AMP from IMP
Step 1 of 2: adenylosuccinate synthase (EC 6.3.4.4). Genes: purA (DFR27_0220, A0A3M0ATL6)
  IMP + L-aspartate + GTP = N(6)-(1,2-dicarboxyethyl)-AMP + GDP + phosphate + 2 H(+) [RHEA:15753]
Step 2 of 2: adenylosuccinate lyase (EC 4.3.2.2). Genes: DFR27_1066 (A0A3M0A9P7)
  N(6)-(1,2-dicarboxyethyl)-AMP = fumarate + AMP [RHEA:16853]
  (2S)-2-[5-amino-1-(5-phospho-beta-D-ribosyl)imidazole-4-carboxamido]succinate = 5-amino-1-(5-phospho-beta-D-ribosyl)imidazole-4-carboxamide + fumarate [RHEA:23920]
